Ribosome 30S subunit in Roseitalea porphyridii MA7-20

Genome GCF_004331955.1 (Alphaproteobacteria); 21 of 21 orthologous groups present.

- RpsA, Ribosomal protein S1 (COG0539): E0E05_RS15155 (WP_131617471.1, 568 aa)
- RpsB, Ribosomal protein S2 (COG0052): E0E05_RS08710 (WP_131616351.1, 277 aa)
- RpsC, Ribosomal protein S3 (COG0092): E0E05_RS08335 (WP_131616287.1, 235 aa)
- RpsD, Ribosomal protein S4 or related protein (COG0522): E0E05_RS10470 (WP_131616657.1, 205 aa)
- RpsE, Ribosomal protein S5 (COG0098): E0E05_RS08390 (WP_131616298.1, 192 aa)
- RpsF, Ribosomal protein S6 (COG0360): E0E05_RS06470 (WP_131615977.1, 130 aa)
- RpsG, Ribosomal protein S7 (COG0049): E0E05_RS08285 (WP_131616279.1, 156 aa)
- RpsH, Ribosomal protein S8 (COG0096): E0E05_RS08375 (WP_131616295.1, 132 aa)
- RpsI, Ribosomal protein S9 (COG0103): E0E05_RS07100 (WP_192900469.1, 164 aa)
- RpsJ, Ribosomal protein S10 (COG0051): E0E05_RS08300 (WP_026481640.1, 102 aa)
- RpsK, Ribosomal protein S11 (COG0100): E0E05_RS08420 (WP_131616304.1, 129 aa)
- RpsL, Ribosomal protein S12 (COG0048): E0E05_RS08280 (WP_026479049.1, 123 aa)
- RpsM, Ribosomal protein S13 (COG0099): E0E05_RS08415 (WP_131616303.1, 122 aa)
- RpsN, Ribosomal protein S14 (COG0199): E0E05_RS08370 (WP_131616294.1, 101 aa)
- RpsO, Ribosomal protein S15P/S13E (COG0184): E0E05_RS03155 (WP_131615399.1, 89 aa)
- RpsP, Ribosomal protein S16 (COG0228): E0E05_RS00245 (WP_131614860.1, 142 aa)
- RpsQ, Ribosomal protein S17 (COG0186): E0E05_RS08350 (WP_131616290.1, 82 aa)
- RpsR, Ribosomal protein S18 (COG0238): E0E05_RS06465 (WP_109765870.1, 82 aa)
- RpsS, Ribosomal protein S19 (COG0185): E0E05_RS08325 (WP_131616285.1, 92 aa)
- RpsT, Ribosomal protein S20 (COG0268): E0E05_RS03230 (WP_131615413.1, 88 aa)
- RpsU, Ribosomal protein S21 (COG0828): E0E05_RS14865 (WP_131618066.1, 73 aa)
